Histidine metabolism in Paracoccus seriniphilus DSM 14827
Subsystem of EMBL GEMs Paracoccus seriniphilus DSM 14827, a genome-scale metabolic model of Paracoccus seriniphilus DSM 14827. It holds 17 reactions and 19 genes.
The model file names no subsystems; reactions are grouped by the subsystem or pathway that their identifiers have in BiGG, VMH, KEGG or MetaCyc, so a group may be only a fragment of its pathway.

1. Allantoate amidinohydrolase  reversible (ALLTAHr), EC 3.5.3.4
   Allantoate + H2O ⇌ (-)-Ureidoglycolate + Urea  (cytosol)

2. Phosphoribosylpyrophosphate synthetase (PRPPS), EC 2.7.6.1
   ATP + Alpha-D-Ribose 5-phosphate ⇌ AMP + H+ + 5-Phospho-alpha-D-ribose 1-diphosphate  (cytosol)
   Genes: WP_089345788.1

3. ATP phosphoribosyltransferase (ATPPRT), EC 2.4.2.17
   ATP + 5-Phospho-alpha-D-ribose 1-diphosphate → Diphosphate + 1-(5-Phosphoribosyl)-ATP  (cytosol)
   Genes: WP_089344686.1

4. Phosphoribosyl-ATP pyrophosphatase (PRATPP), EC 3.6.1.31
   H2O + 1-(5-Phosphoribosyl)-ATP → H+ + Diphosphate + 1-(5-Phosphoribosyl)-AMP  (cytosol)
   Genes: WP_089343194.1 or WP_089343537.1

5. Phosphoribosyl-AMP cyclohydrolase (PRAMPC), EC 3.5.4.19
   H2O + 1-(5-Phosphoribosyl)-AMP → 1-(5-Phosphoribosyl)-5-[(5-phosphoribosylamino)methylideneamino]imidazole-4-carboxamide  (cytosol)
   Genes: WP_089343194.1 or WP_089343537.1

6. 1-(5-phosphoribosyl)-5-[(5-phosphoribosylamino)methylideneamino)imidazole-4-carboxamide isomerase (PRMICI), EC 5.3.1.16
   1-(5-Phosphoribosyl)-5-[(5-phosphoribosylamino)methylideneamino]imidazole-4-carboxamide ⇌ 5-[(5-phospho-1-deoxyribulos-1-ylamino)methylideneamino]-1-(5-phosphoribosyl)imidazole-4-carboxamide  (cytosol)
   Genes: WP_089343192.1

7. Imidazole-glycerol-3-phosphate synthase (IG3PS), EC 4.1.3.-
   L-Glutamine + 5-[(5-phospho-1-deoxyribulos-1-ylamino)methylideneamino]-1-(5-phosphoribosyl)imidazole-4-carboxamide → 5-Amino-1-(5-Phospho-D-ribosyl)imidazole-4-carboxamide + D-erythro-1-(Imidazol-4-yl)glycerol 3-phosphate + L-Glutamate + H+  (cytosol)
   Genes: WP_089343193.1 and WP_089344728.1

8. Imidazoleglycerol-phosphate dehydratase (IGPDH), EC 4.2.1.19
   D-erythro-1-(Imidazol-4-yl)glycerol 3-phosphate → H2O + 3-(Imidazol-4-yl)-2-oxopropyl phosphate  (cytosol)
   Genes: WP_089344729.1

9. Histidinol-phosphate transaminase (HSTPT), EC 2.6.1.9
   L-Glutamate + 3-(Imidazol-4-yl)-2-oxopropyl phosphate → 2-Oxoglutarate + L-Histidinol phosphate  (cytosol)
   Genes: WP_089342616.1

10. Histidinol-phosphatase (HISTP), EC 3.1.3.15
   H2O + L-Histidinol phosphate → L-Histidinol + Phosphate  (cytosol)
   Genes: WP_089345580.1

11. Histidinol dehydrogenase (HISTD), EC 1.1.1.23
   H2O + L-Histidinol + 2 NAD+ → 3 H+ + L-Histidine + 2 NADH  (cytosol)
   Genes: WP_089344003.1 or WP_089344750.1 or WP_089345612.1

12. Histidase r (HISDr), EC 4.3.1.3
   L-Histidine → Ammonium + Urocanate  (cytosol)
   Genes: WP_089344272.1

13. Urocanase (URCN), EC 4.2.1.49
   H2O + Urocanate → 4-Imidazolone-5-propanoate  (cytosol)
   Genes: WP_089344114.1 or WP_089344274.1

14. Imidazolonepropionase (IZPN), EC 3.5.2.7
   H2O + 4-Imidazolone-5-propanoate → H+ + N-Formimidoyl-L-glutamate  (cytosol)
   Genes: WP_089344271.1

15. Formimidoylglutamase (FGLU), EC 3.5.3.8
   H+ + H2O + N-Formimidoyl-L-glutamate → L-Glutamate + Formamide  (cytosol)

16. FORGLUIH, EC 3.5.3.13
   2 H+ + H2O + N-Formimidoyl-L-glutamate → Ammonia + N-Formyl-L-glutamate  (cytosol)
   Genes: WP_089344270.1

17. N-Formyl-L-glutamate amidohydrolase (NFORGLUAH), EC 3.5.1.68
   H2O + N-Formyl-L-glutamate → Formate + L-Glutamate + 2 H+  (cytosol)
   Genes: WP_089344273.1

Genes: WP_089344686.1, WP_089344270.1, WP_089344272.1, WP_089344003.1, WP_089344750.1, WP_089345612.1, WP_089345580.1, WP_089342616.1, WP_089343193.1, WP_089344728.1, WP_089344729.1, WP_089344271.1, WP_089344273.1, WP_089343194.1, WP_089343537.1, WP_089343192.1, WP_089345788.1, WP_089344114.1, WP_089344274.1